Phosphonate and phosphinate metabolism - Mycolicibacterium phlei
KEGG pathway mphl00440
Organism: Mycolicibacterium phlei (Prokaryotes > Bacteria > Actinomycetota > Mycolicibacterium)
Derived from the reference map by orthology, which does not show that the pathway is active here.
Only part of this genome's gene assignments is listed here.
Class: Metabolism > Metabolism of other amino acids

Natural products containing carbon-phosphorous bonds, so-called C-P compounds, are derivatives of phosphonate and phosphinate with substitution of alkyl group for hydrogen of phosphorus-hydrogen bonds. C-P compounds have been found in many organisms, but only protists and bacteria, mostly Actinobacteria, have biosynthetic capacity. A common reaction in the biosynthetic pathway is C-P bond forming reaction from phosphoenolpyruvate (PEP) to phosphonopyruvate (PnPy) catalyzed by PEP phosphomutase. 2-Aminoethylphosphonate (AEP) is the most abundant C-P compound in the natural world. AEP derivatives include phosphonoprotein, phosphonoglycan, and phosphonolipid. Other known C-P compounds are bioactive substances used in medicine (antibiotics) and agriculture (herbicide) such as fosfomycin, FR-33289, rhizocticin, and bialaphos.

Reactions
* Methylphosphonate => alpha-D-Ribose 1-methylphosphonate 5-triphosphate. ATP + Methylphosphonate <=> alpha-D-Ribose 1-methylphosphonate 5-triphosphate + Adenine (R10185, EC 2.7.8.37). Catalysed by alpha-D-ribose 1-methylphosphonate 5-triphosphate synthase subunit PhnI: phnI (MPHLCCUG_02256); alpha-D-ribose 1-methylphosphonate 5-triphosphate synthase subunit PhnH: phnH (MPHLCCUG_02255); alpha-D-ribose 1-methylphosphonate 5-triphosphate synthase subunit PhnG: MPHLCCUG_02254.
* alpha-D-Ribose 1-methylphosphonate 5-triphosphate => alpha-D-Ribose 1-methylphosphonate 5-phosphate. alpha-D-Ribose 1-methylphosphonate 5-triphosphate + H2O <=> alpha-D-Ribose 1-methylphosphonate 5-phosphate + Diphosphate (R10186, EC 3.6.1.63). Catalysed by alpha-D-ribose 1-methylphosphonate 5-triphosphate diphosphatase: phnM (MPHLCCUG_02260).
* alpha-D-Ribose 1-methylphosphonate 5-phosphate => Methane + alpha-D-Ribose 1,2-cyclic phosphate 5-phosphate. alpha-D-Ribose 1-methylphosphonate 5-phosphate + S-Adenosyl-L-methionine + Reduced acceptor <=> alpha-D-Ribose 1,2-cyclic phosphate 5-phosphate + Methane + L-Methionine + 5'-Deoxyadenosine + Acceptor (R10204, EC 4.7.1.1). Catalysed by alpha-D-ribose 1-methylphosphonate 5-phosphate C-P lyase: phnJ (MPHLCCUG_02257).
* N-Monomethyl-2-aminoethylphosphonate => Phosphonoacetaldehyde. N-Monomethyl-2-aminoethylphosphonate + Oxygen + H2O <=> Phosphonoacetaldehyde + Methylamine + Hydrogen peroxide (R13384, EC 1.5.3.27). Catalysed by 2-(methylaminoethyl)phosphonate oxidase: dadA_2 (MPHLCCUG_05105).
* 2-Aminoethylphosphonate => Phosphonoacetaldehyde. 2-Aminoethylphosphonate + Oxygen + H2O <=> Phosphonoacetaldehyde + Ammonia + Hydrogen peroxide (R13389, EC 1.5.3.27). Catalysed by 2-(methylaminoethyl)phosphonate oxidase: dadA_2.
